Tetrahydrofolate interconversion in Bemisia tabaci

Class: One-carbon metabolism. Proteins placed by automatic annotation (unreviewed entries).

Member: glycine hydroxymethyltransferase (EC 2.1.2.1). Genes: A0A7S5HGG8
  (6R)-5,10-methylene-5,6,7,8-tetrahydrofolate + glycine + H2O = (6S)-5,6,7,8-tetrahydrofolate + L-serine [RHEA:15481]
Member: methenyltetrahydrofolate cyclohydrolase (EC 3.5.4.9); formate--tetrahydrofolate ligase (EC 6.3.4.3). Genes: A0A7S5LIY0
  (6R)-5,10-methenyltetrahydrofolate + H2O = (6R)-10-formyltetrahydrofolate + H(+) [RHEA:23700]
  (6S)-5,6,7,8-tetrahydrofolate + formate + ATP = (6R)-10-formyltetrahydrofolate + ADP + phosphate [RHEA:20221]
